# Amino sugar and nucleotide sugar metabolism - Streptomyces thermocarboxydus K155
KEGG pathway sthc00520
Organism: Streptomyces thermocarboxydus K155
The steps and any description are KEGG's general ones. This genome's genes are matched to them by orthology.
Only part of this genome's gene assignments is listed here.
Class: Metabolism > Glycan biosynthesis and metabolism

[UDP-GlcNAc biosynthesis, prokaryotes, Fru-6P => UDP-GlcNAc (module M00909, complete in this genome)]
1. D-Fructose 6-phosphate => D-Glucosamine 6-phosphate. Reaction R00768.
2. D-Glucosamine 6-phosphate <=> alpha-D-Glucosamine 1-phosphate. Reaction R02060.
3. alpha-D-Glucosamine 1-phosphate => N-Acetyl-alpha-D-glucosamine 1-phosphate. Acetyl-CoA + alpha-D-Glucosamine 1-phosphate <=> CoA + N-Acetyl-alpha-D-glucosamine 1-phosphate (R05332, EC 2.3.1.157). Catalysed by bifunctional UDP-N-acetylglucosamine pyrophosphorylase / glucosamine-1-phosphate N-acetyltransferase: glmU (AY578_13325).
4. N-Acetyl-alpha-D-glucosamine 1-phosphate => UDP-N-acetyl-alpha-D-glucosamine. UTP + N-Acetyl-alpha-D-glucosamine 1-phosphate <=> Diphosphate + UDP-N-acetyl-alpha-D-glucosamine (R00416, EC 2.7.7.23). Catalysed by bifunctional UDP-N-acetylglucosamine pyrophosphorylase / glucosamine-1-phosphate N-acetyltransferase: glmU.

[Further reactions]
* N-Acetyl-D-glucosamine 6-phosphate => D-Glucosamine 6-phosphate. N-Acetyl-D-glucosamine 6-phosphate + H2O <=> D-Glucosamine 6-phosphate + Acetate (R02059, EC 3.5.1.25). Catalysed by N-acetylglucosamine-6-phosphate deacetylase: nagA (AY578_14520).
* N-Acetylmuramic acid 6-phosphate <=> N-Acetyl-D-glucosamine 6-phosphate. (R)-Lactate + N-Acetyl-D-glucosamine 6-phosphate <=> N-Acetylmuramic acid 6-phosphate + H2O (R08555, EC 4.2.1.126). Catalysed by N-acetylmuramic acid 6-phosphate etherase: murQ (AY578_14445).
* D-Glucose 1-phosphate <=> ADP-glucose. ATP + D-Glucose 1-phosphate <=> Diphosphate + ADP-glucose (R00948, EC 2.7.7.27). Catalysed by glucose-1-phosphate adenylyltransferase: glgC (AY578_30025).

[Modules complete in this genome]
* UDP-GlcNAc biosynthesis, prokaryotes, Fru-6P => UDP-GlcNAc (M00909)
* UDP-MurNAc biosynthesis, Fru-6P => UDP-MurNAc (M00995)
